Ribosome 50S subunit in Tetragenococcus halophilus NBRC 12172

Genome GCF_000283615.1 (Bacilli); 33 of 33 orthologous groups present.

- RplA, Ribosomal protein L1 (COG0081): TEH_RS03375 (WP_014124092.1, 229 aa)
- RplB, Ribosomal protein L2 (COG0090): TEH_RS11160 (WP_014125639.1, 277 aa)
- RplC, Ribosomal protein L3 (COG0087): TEH_RS11175 (WP_014125642.1, 209 aa)
- RplD, Ribosomal protein L4 (COG0088): TEH_RS11170 (WP_014125641.1, 207 aa)
- RplE, Ribosomal protein L5 (COG0094): TEH_RS11115 (WP_014125630.1, 179 aa)
- RplF, Ribosomal protein L6P/L9E (COG0097): TEH_RS11100 (WP_014125627.1, 178 aa)
- RplI, Ribosomal protein L9 (COG0359): TEH_RS00060 (WP_014123408.1, 150 aa)
- RplJ, Ribosomal protein L10 (COG0244): TEH_RS03380 (WP_014124093.1, 167 aa)
- RplK, Ribosomal protein L11 (COG0080): TEH_RS03370 (WP_014124091.1, 140 aa)
- RplL, Ribosomal protein L7/L12 (COG0222): TEH_RS03385 (WP_014124094.1, 122 aa)
- RplM, Ribosomal protein L13 (COG0102): TEH_RS12385 (WP_041591865.1, 147 aa)
- RplN, Ribosomal protein L14 (COG0093): TEH_RS11125 (WP_014125632.1, 122 aa)
- RplO, Ribosomal protein L15 (COG0200): TEH_RS11080 (WP_014125623.1, 146 aa)
- RplP, Ribosomal protein L16/L10AE (COG0197): TEH_RS11140 (WP_014125635.1, 144 aa)
- RplQ, Ribosomal protein L17 (COG0203): TEH_RS11040 (WP_014125615.1, 126 aa)
- RplR, Ribosomal protein L18 (COG0256): TEH_RS11095 (WP_014125626.1, 118 aa)
- RplS, Ribosomal protein L19 (COG0335): TEH_RS01515 (WP_014123709.1, 116 aa)
- RplT, Ribosomal protein L20 (COG0292): TEH_RS01105 (WP_014123625.1, 120 aa)
- RplU, Ribosomal protein L21 (COG0261): TEH_RS03505 (WP_014124117.1, 102 aa)
- RplV, Ribosomal protein L22 (COG0091): TEH_RS11150 (WP_014125637.1, 115 aa)
- RplW, Ribosomal protein L23 (COG0089): TEH_RS11165 (WP_014125640.1, 95 aa)
- RplX, Ribosomal protein L24 (COG0198): TEH_RS11120 (WP_014125631.1, 103 aa)
- RplY, Ribosomal protein L25 (general stress protein Ctc) (COG1825): TEH_RS00855 (WP_014123569.1, 208 aa)
- RpmA, Ribosomal protein L27 (COG0211): TEH_RS03515 (WP_014124119.1, 97 aa)
- RpmB, Ribosomal protein L28 (COG0227): TEH_RS10955 (WP_014125595.1, 62 aa)
- RpmC, Ribosomal protein L29 (COG0255): TEH_RS11135 (WP_014125634.1, 62 aa)
- RpmD, Ribosomal protein L30/L7E (COG1841): TEH_RS11085 (WP_014125624.1, 59 aa)
- RpmE, Ribosomal protein L31 (COG0254): TEH_RS04805 (WP_014124377.1, 87 aa)
- RpmF, Ribosomal protein L32 (COG0333): TEH_RS01575 (WP_014123721.1, 55 aa), TEH_RS04355 (WP_014124290.1, 60 aa)
- RpmG, Ribosomal protein L33 (COG0267): TEH_RS03345 (WP_014124087.1, 50 aa), TEH_RS09690 (WP_010753318.1, 49 aa)
- RpmH, Ribosomal protein L34 (COG0230): TEH_RS12665 (WP_014125892.1, 44 aa)
- RpmI, Ribosomal protein L35 (COG0291): TEH_RS01100 (WP_014123624.1, 66 aa)
- RpmJ, Ribosomal protein L36 (COG0257): TEH_RS11060 (WP_014125619.1, 38 aa)
